# Homologous recombination - Chlorobium phaeovibrioides
KEGG pathway pvi03440
Organism: Chlorobium phaeovibrioides (Prokaryotes > Bacteria > Chlorobiota > Chlorobium)
The steps and any description are KEGG's general ones. This genome's genes are matched to them by orthology.
Class: Genetic Information Processing > Replication and repair

Homologous recombination (HR) is essential for the accurate repair of DNA double-strand breaks (DSBs), potentially lethal lesions. HR takes place in the late S-G2 phase of the cell cycle and involves the generation of a single-stranded region of DNA, followed by strand invasion, formation of a Holliday junction, DNA synthesis using the intact strand as a template, branch migration and resolution. It is investigated that RecA/Rad51 family proteins play a central role. The breast cancer susceptibility protein Brca2 and the RecQ helicase BLM (Bloom syndrome mutated) are tumor suppressors that maintain genome integrity, at least in part, through HR.

Genes:
  Cvib_0510: exonuclease RecJ [K07462; EC 3.1.-.-]
  Cvib_0182: single-strand binding protein [K03111]
  Cvib_0326: single-strand binding protein [K03111]
  Cvib_0003: DNA replication and repair protein RecF [K03629]
  Cvib_1680: DNA replication and repair protein RecO [K03584]
  Cvib_1033: recombination protein RecR [K06187]
  Cvib_0340: recA protein [K03553]
  Cvib_1434: DNA polymerase I [K02335; EC 2.7.7.7]
  Cvib_1539: Holliday junction DNA helicase subunit RuvA [K03550]
  Cvib_1409: Holliday junction DNA helicase RuvB [K03551; EC 5.6.2.4]
  Cvib_1431: crossover junction endodeoxyribonuclease RuvC [K01159; EC 3.1.21.10]
  Cvib_0410: ATP-dependent DNA helicase RecG [K03655; EC 5.6.2.4]
  Cvib_0914: exodeoxyribonuclease V, beta subunit [K03582; EC 3.1.11.5]
  Cvib_0915: DNA helicase/exodeoxyribonuclease V, gamma subunit [K03583; EC 3.1.11.5]
  Cvib_0913: exodeoxyribonuclease V, alpha subunit [K03581; EC 3.1.11.5]
  Cvib_1272: helicase, RecD/TraA family [K03581; EC 3.1.11.5]
  Cvib_1013: DNA polymerase III, alpha subunit [K02337; EC 2.7.7.7]
  Cvib_0002: DNA polymerase III, beta subunit [K02338; EC 2.7.7.7]
  Cvib_0730: DNA polymerase III, subunits gamma and tau [K02343; EC 2.7.7.7]
  Cvib_0325: DNA polymerase III, delta subunit [K02340; EC 2.7.7.7]
  Cvib_1392: DNA-directed DNA polymerase [K02341; EC 2.7.7.7]
  Cvib_0120: Exonuclease, RNase T and DNA polymerase III [K02342; EC 2.7.7.7]
  Cvib_0903: DNA polymerase III, epsilon subunit [K02342; EC 2.7.7.7]
  Cvib_0953: primosomal protein N' [K04066; EC 5.6.2.4]
